Organism: Actinopolyspora mortivallis. Proteins placed by automatic annotation (unreviewed entries).

Other members. Genes: rfbD (CEP50_14170, A0A2T0GU56)

Pathway: dTDP-L-rhamnose biosynthesis (carbohydrate biosynthesis) in Actinopolyspora mortivallis.
